Organism: Triticum turgidum
Source: MapMan bin assignment (PLAZA 5.0)

Genes assigned to this bin (4):
TRITD5Av1G180590, TRITD5Av1G235350, TRITD5Bv1G170750, TRITD5Bv1G234700

MapMan bin: Protein modification > glycosylation > N-linked glycosylation > DPMS dolichol-phosphate-mannose synthase complex > catalytic component DPMS1
Identifier: 18.1.1.2.1
Parent bin: Protein modification > glycosylation > N-linked glycosylation > DPMS dolichol-phosphate-mannose synthase complex
